Complex: Predicted complex IRS2-NYAP2-PIK3CA-PIK3CB and others
Organism: Homo sapiens
Complex Portal accession: CPX-15810

Components:
1. PIK3CD (Phosphatidylinositol 4,5-bisphosphate 3-kinase catalytic subunit delta isoform, UniProt O00329)
2. PIK3R2 (Phosphatidylinositol 3-kinase regulatory subunit beta, UniProt O00459)
3. PIK3R1 (Phosphatidylinositol 3-kinase regulatory subunit alpha, UniProt P27986)
4. PIK3CA (Phosphatidylinositol 4,5-bisphosphate 3-kinase catalytic subunit alpha isoform, UniProt P42336)
5. PIK3CB (Phosphatidylinositol 4,5-bisphosphate 3-kinase catalytic subunit beta isoform, UniProt P42338)
6. UBQLNL (Ubiquilin-like protein, UniProt Q8IYU4)
7. PIK3R3 (Phosphatidylinositol 3-kinase regulatory subunit gamma, UniProt Q92569)
8. NYAP2 (Neuronal tyrosine-phosphorylated phosphoinositide-3-kinase adapter 2, UniProt Q9P242)
9. IRS2 (Insulin receptor substrate 2, UniProt Q9Y4H2)

hu.MAP: huMAP3_12185.1
Evidence: machine learning method evidence used in automatic assertion (ECO:0008004)